DNA replication in Pseudomonas kielensis

Class: Genetic information processing. Proteins placed by automatic annotation (unreviewed entries).

Member: ribonucleoside-diphosphate reductase (EC 1.17.4.1). Genes: H7995_20695 (A0A7X1GHB4), H7995_20645 (A0A7X1KZ78)
  a 2'-deoxyribonucleoside 5'-diphosphate + [thioredoxin]-disulfide + H2O = a ribonucleoside 5'-diphosphate + [thioredoxin]-dithiol [RHEA:23252]
